Adenosylcobalamin biosynthesis in Phenylobacterium hankyongense

Class: Cofactor biosynthesis. Proteins placed by automatic annotation (unreviewed entries).

Sub-pathway: adenosylcobalamin from cob(II)yrinate a,c-diamide
Step 2 of 7: corrinoid adenosyltransferase (EC 2.5.1.17). Genes: DJ021_04915 (A0A328AX49)
  2 cob(II)alamin + reduced [electron-transfer flavoprotein] + 2 ATP = 2 adenosylcob(III)alamin + 2 triphosphate + oxidized [electron-transfer flavoprotein] + 3 H(+) [RHEA:28671]
  2 cob(II)yrinate a,c diamide + reduced [electron-transfer flavoprotein] + 2 ATP = 2 adenosylcob(III)yrinate a,c-diamide + 2 triphosphate + oxidized [electron-transfer flavoprotein] + 3 H(+) [RHEA:11528]
